Pathway: Glycerophospholipid metabolism - Yersinia kristensenii
KEGG pathway yki00564
Organism: Yersinia kristensenii (Prokaryotes > Bacteria > Enterobacteria > Yersinia)
Projected from a reference pathway through KEGG orthologs, so not all of it need apply to this organism.
Class: Metabolism > Lipid metabolism

## Phosphatidylethanolamine (PE) biosynthesis, PA => PS => PE (module M00093, complete in this genome)
1) Phosphatidate => CDP-diacylglycerol. CTP + Phosphatidate <=> Diphosphate + CDP-diacylglycerol (R01799, EC 2.7.7.41). Catalysed by phosphatidate cytidylyltransferase: cdsA (HRD70_22110).
2) CDP-diacylglycerol => Phosphatidylserine. CDP-diacylglycerol + L-Serine <=> CMP + Phosphatidylserine (R01800, EC 2.7.8.8). Catalysed by CDP-diacylglycerol---serine O-phosphatidyltransferase: pssA (HRD70_21940).
3) Phosphatidylserine => Phosphatidylethanolamine. Phosphatidylserine <=> Phosphatidylethanolamine + CO2 (R02055, EC 4.1.1.65). Catalysed by phosphatidylserine decarboxylase: psd (HRD70_06765).

## Further reactions
* 1,2-Diacyl-sn-glycerol => Phosphatidate. ATP + 1,2-Diacyl-sn-glycerol <=> ADP + Phosphatidate (R02240, EC 2.7.1.107). Catalysed by diacylglycerol kinase (ATP): HRD70_02495.
* Phosphatidylcholine => 1-Acyl-sn-glycero-3-phosphocholine. Phosphatidylcholine + H2O <=> 1-Acyl-sn-glycero-3-phosphocholine + Fatty acid (R01315, EC 3.1.1.4). Catalysed by phospholipase A1/A2: pldA (HRD70_05575).
* Phosphatidylcholine => 2-Acyl-sn-glycero-3-phosphocholine. Phosphatidylcholine + H2O <=> 2-Acyl-sn-glycero-3-phosphocholine + Fatty acid (R01316, EC 3.1.1.32). Catalysed by phospholipase A1/A2: pldA.
* sn-Glycero-3-phosphocholine => sn-Glycerol 3-phosphate + Choline. sn-Glycero-3-phosphocholine + H2O <=> Choline + sn-Glycerol 3-phosphate (R01030, EC 3.1.4.46). Catalysed by glycerophosphoryl diester phosphodiesterase: ugpQ (HRD70_05790), glpQ (HRD70_05605).
* sn-Glycerol 3-phosphate <=> Glycerone phosphate. sn-Glycerol 3-phosphate + NAD+ <=> Glycerone phosphate + NADH + H+ (R00842, EC 1.1.1.94). Catalysed by glycerol-3-phosphate dehydrogenase (NAD(P)+): gpsA (HRD70_04925).
* 1-Acyl-sn-glycerol 3-phosphate => Phosphatidate. Phosphatidate + CoA <=> 1-Acyl-sn-glycerol 3-phosphate + Acyl-CoA (R02241, EC 2.3.1.51). Catalysed by 1-acyl-sn-glycerol-3-phosphate acyltransferase: HRD70_01490.
* sn-Glycerol 3-phosphate <=> Glycerone phosphate. sn-Glycerol 3-phosphate + NADP+ <=> Glycerone phosphate + NADPH + H+ (R00844, EC 1.1.1.94). Catalysed by glycerol-3-phosphate dehydrogenase (NAD(P)+): gpsA.
* sn-Glycerol 3-phosphate <=> Glycerone phosphate. sn-Glycerol 3-phosphate + FAD <=> Glycerone phosphate + FADH2 (R00848, EC 1.1.5.3). Catalysed by glycerol-3-phosphate dehydrogenase: glpD (HRD70_03475), glpA (HRD70_05620); glycerol-3-phosphate dehydrogenase subunit B: glpB (HRD70_05625); glycerol-3-phosphate dehydrogenase subunit C: glpC (HRD70_05630).
* sn-Glycerol 3-phosphate => 1-Acyl-sn-glycerol 3-phosphate. sn-Glycerol 3-phosphate + Acyl-CoA <=> 1-Acyl-sn-glycerol 3-phosphate + CoA (R00851, EC 2.3.1.15). Catalysed by glycerol-3-phosphate O-acyltransferase: plsB (HRD70_02500).
* sn-Glycerol 3-phosphate => CDP-glycerol. CTP + sn-Glycerol 3-phosphate <=> Diphosphate + CDP-glycerol (R00856, EC 2.7.7.39). Catalysed by glycerol-3-phosphate cytidylyltransferase: HRD70_21590.
* sn-Glycerol 3-phosphate => 1-Acyl-sn-glycerol 3-phosphate. Acyl phosphate + sn-Glycerol 3-phosphate <=> 1-Acyl-sn-glycerol 3-phosphate + Orthophosphate (R12241, EC 2.3.1.275). Catalysed by acyl phosphate:glycerol-3-phosphate acyltransferase: plsY (HRD70_01645).
* Phosphatidylserine => 2-Acyl-sn-glycero-3-phosphoserine. Phosphatidylserine + H2O <=> 2-Acyl-sn-glycero-3-phosphoserine + Fatty acid (R04034, EC 3.1.1.32). Catalysed by phospholipase A1/A2: pldA.
* Phosphatidylethanolamine => 1-Acyl-sn-glycero-3-phosphoethanolamine. Phosphatidylethanolamine + H2O <=> 1-Acyl-sn-glycero-3-phosphoethanolamine + Fatty acid (R02053, EC 3.1.1.4). Catalysed by phospholipase A1/A2: pldA.
* sn-Glycero-3-phosphoethanolamine => Ethanolamine + sn-Glycerol 3-phosphate. sn-Glycero-3-phosphoethanolamine + H2O <=> Ethanolamine + sn-Glycerol 3-phosphate (R01470, EC 3.1.4.46). Catalysed by glycerophosphoryl diester phosphodiesterase: ugpQ, glpQ.
* Phosphatidylethanolamine => 2-Acyl-sn-glycero-3-phosphoethanolamine. Phosphatidylethanolamine + H2O <=> 2-Acyl-sn-glycero-3-phosphoethanolamine + Fatty acid (R02054, EC 3.1.1.32). Catalysed by phospholipase A1/A2: pldA.
* 2-Acyl-sn-glycero-3-phosphoethanolamine => Phosphatidylethanolamine. Acyl-[acyl-carrier protein] + 2-Acyl-sn-glycero-3-phosphoethanolamine <=> Acyl-carrier protein + Phosphatidylethanolamine (R04864, EC 2.3.1.40). Catalysed by acyl-[acyl-carrier-protein]-phospholipid O-acyltransferase / long-chain-fatty-acid--[acyl-carrier-protein] ligase: aas (HRD70_00210).
* CDP-diacylglycerol => Phosphatidate. CDP-diacylglycerol + H2O <=> CMP + Phosphatidate (R01797, EC 3.6.1.26). Catalysed by CDP-diacylglycerol pyrophosphatase: HRD70_03670.
* CDP-diacylglycerol => Phosphatidylglycerophosphate. CDP-diacylglycerol + sn-Glycerol 3-phosphate <=> CMP + Phosphatidylglycerophosphate (R01801, EC 2.7.8.5). Catalysed by CDP-diacylglycerol---glycerol-3-phosphate 3-phosphatidyltransferase: pgsA (HRD70_17575).
* Phosphatidylglycerophosphate => Phosphatidylglycerol. Phosphatidylglycerophosphate + H2O <=> Phosphatidylglycerol + Orthophosphate (R02029, EC 3.1.3.27). Catalysed by phosphatidylglycerophosphatase A: pgpA (HRD70_21030); phosphatidylglycerophosphatase B: pgpB (HRD70_15785); phosphatidylglycerophosphatase C: yfhb (HRD70_09925).
* Phosphatidylglycerol => Cardiolipin. 2 Phosphatidylglycerol <=> Cardiolipin + Glycerol (R07390, EC 2.7.8.-). Catalysed by cardiolipin synthase A/B: cls (HRD70_15990).

## Other genes on the map
* pldB (HRD70_05595): lysophospholipase L2 [K01048; EC 3.1.1.5]

## Modules complete in this genome
* Phosphatidylethanolamine (PE) biosynthesis, PA => PS => PE (M00093)
